Pathway: Selenocompound metabolism - Betaproteobacteria bacterium GR16-43
KEGG pathway beba00450
Organism: Betaproteobacteria bacterium GR16-43 (Prokaryotes > Bacteria > Betaproteobacteria > unclassified Betaproteobacteria)
Genes are placed on KEGG's reference pathway by orthology. The organism may not use every step.
Class: Metabolism > Metabolism of other amino acids

[Reactions]
  Hydrogen selenide => Selenophosphoric acid. ATP + Hydrogen selenide + H2O <=> AMP + Selenophosphoric acid + Orthophosphate (R03595, EC 2.7.9.3). Catalysed by selenide, water dikinase: BWI17_19585.
  Selenate => Adenylyl selenate. ATP + Selenate <=> Diphosphate + Adenylyl selenate (R04929, EC 2.7.7.4). Catalysed by bifunctional enzyme CysN/CysC: BWI17_14745; sulfate adenylyltransferase subunit 1: BWI17_13300; sulfate adenylyltransferase subunit 2: BWI17_13305, BWI17_14750.
  L-Selenocystathionine => Selenohomocysteine. L-Selenocystathionine + H2O <=> Selenohomocysteine + Ammonia + Pyruvate (R04941, EC 4.4.1.13). Catalysed by cysteine-S-conjugate beta-lyase: BWI17_03970.
  Selenohomocysteine => L-Selenomethionine. Selenohomocysteine + 5-Methyltetrahydropteroyltri-L-glutamate <=> L-Selenomethionine + Tetrahydropteroyltri-L-glutamate (R09365, EC 2.1.1.13, 2.1.1.14). Catalysed by 5-methyltetrahydrofolate--homocysteine methyltransferase: BWI17_07820; 5-methyltetrahydropteroyltriglutamate--homocysteine methyltransferase: BWI17_09460, BWI17_11585.
  L-Selenomethionine => Selenomethionyl-tRNA(Met). ATP + L-Selenomethionine + tRNA(Met) <=> AMP + Diphosphate + Selenomethionyl-tRNA(Met) (R04773, EC 6.1.1.10). Catalysed by methionyl-tRNA synthetase: BWI17_19980.
  Selenite => Hydrogen selenide. Hydrogen selenide + 3 NADP+ + 3 H2O <=> Selenite + 3 NADPH + 5 H+ (R03596, EC 1.8.1.9). Catalysed by thioredoxin reductase (NADPH): BWI17_05570, BWI17_13815.
  Methylselenic acid => Methaneselenol. 2 NADPH + 2 H+ + Methylselenic acid <=> 2 NADP+ + 2 H2O + Methaneselenol (R09372, EC 1.8.1.9). Catalysed by thioredoxin reductase (NADPH): BWI17_05570, BWI17_13815.
